tRNA modification in Natribaculum luteum IBRC-M 10912

Genome GCF_023008545.1 (Euryarchaeota); 35 of 67 orthologous groups present.

- DusA, tRNA-dihydrouridine synthase (COG0042; EC 1.3.1.91): MU558_RS18300 (WP_246970527.1, 254 aa)
  (1) 5,6-dihydrouridine(20) in tRNA + NADP(+) = uridine(20) in tRNA + NADPH + H(+). (2) 5,6-dihydrouridine(20) in tRNA + NAD(+) = uridine(20) in tRNA + NADH + H(+)
- MiaB, tRNA A37 methylthiotransferase MiaB (COG0621; EC 2.8.4.3): MU558_RS10555 (WP_246966234.1, 417 aa)
  N(6)-dimethylallyladenosine(37) in tRNA + (sulfur carrier)-SH + AH2 + 2 S-adenosyl-L-methionine = 2-methylsulfanyl-N(6)-dimethylallyladenosine(37) in tRNA + (sulfur carrier)-H + 5'-deoxyadenosine + L-methionine + A + S-adenosyl-L-homocysteine + 2 H(+)
- TsaC, tRNA A37 threonylcarbamoyladenosine synthetase subunit TsaC/SUA5/YrdC (COG0009; EC 2.7.7.87): MU558_RS06515 (WP_246973092.1, 208 aa)
  L-threonine + hydrogencarbonate + ATP = L-threonylcarbamoyladenylate + diphosphate + H2O
- TsaD, tRNA A37 threonylcarbamoyltransferase TsaD (COG0533; EC 2.3.1.234): MU558_RS02935 (WP_246971821.1, 546 aa)
  L-threonylcarbamoyladenylate + adenosine(37) in tRNA = N(6)-L-threonylcarbamoyladenosine(37) in tRNA + AMP + H(+)
- Bud32, tRNA A37 threonylcarbamoyltransferase component Bud32 (COG3642): MU558_RS02935 (WP_246971821.1, 546 aa), MU558_RS12550 (WP_246966613.1, 270 aa)
- Pcc1, tRNA A37 threonylcarbamoyladenosine modification (KEOPS) complex,  Pcc1 subunit (COG2892): MU558_RS12180 (WP_246966543.1, 86 aa)
- Trm11, tRNA G10 N-methylase Trm11 (COG1041; EC 2.1.1.214): MU558_RS08320 (WP_246974136.1, 353 aa)
  guanosine(10) in tRNA + S-adenosyl-L-methionine = N(2)-methylguanosine(10) in tRNA + S-adenosyl-L-homocysteine + H(+)
- MnmE, tRNA U34 5-carboxymethylaminomethyl modifying GTPase MnmE/TrmE (COG0486): MU558_RS07100 (WP_246973395.1, 212 aa)
- QueC, 7-cyano-7-deazaguanine synthase (queuosine biosynthesis) (COG0603; EC 6.3.4.20): MU558_RS13330 (WP_246966870.1, 243 aa)
  7-carboxy-7-carbaguanine + NH4(+) + 2 ATP = 7-cyano-7-carbaguanine + 2 AMP + 2 diphosphate + 2 H(+)
- QueD, 6-pyruvoyl-tetrahydropterin synthase (COG0720; EC 4.1.2.50): MU558_RS13340 (WP_246966874.1, 160 aa), MU558_RS16230 (WP_246968992.1, 125 aa)
  7,8-dihydroneopterin 3'-triphosphate + H2O = 6-carboxy-5,6,7,8-tetrahydropterin + triphosphate + acetaldehyde + 2 H(+)
- QueE, 7-carboxy-7-deazaguanine synthase NrdG/QueE (COG0602; EC:4.3.99.3): MU558_RS13335 (WP_246966872.1, 273 aa)
  6-carboxy-5,6,7,8-tetrahydropterin + H(+) = 7-carboxy-7-carbaguanine + NH4(+)
- CCA1, tRNA nucleotidyltransferase (CCA-adding enzyme) (COG1746; EC 2.7.7.72): MU558_RS08040 (WP_246973989.1, 463 aa)
  a tRNA precursor + 2 CTP + ATP = a tRNA with a 3' CCA end + 3 diphosphate
- Cgi121, tRNA threonylcarbamoyladenosine modification (KEOPS) complex,  Cgi121 subunit (COG1617): MU558_RS07020 (WP_246973355.1, 162 aa)
- Gcd14, tRNA A58 N-methylase Trm61 (COG2519; EC 2.1.1.220): MU558_RS10875 (WP_246966296.1, 244 aa)
  adenosine(58) in tRNA + S-adenosyl-L-methionine = N(1)-methyladenosine(58) in tRNA + S-adenosyl-L-homocysteine + H(+)
- Pus10, tRNA U54 and U55 pseudouridine synthase Pus10 (COG1258; EC 5.4.99.25): MU558_RS09815 (WP_246966015.1, 445 aa)
  uridine(55) in tRNA = pseudouridine(55) in tRNA
- SEN2, tRNA splicing endonuclease subunit SEN34 (COG1676; EC 4.6.1.16): MU558_RS06160 (WP_246972929.1, 345 aa)
  pretRNA = a 3'-half-tRNA molecule with a 5'-OH end + a 5'-half-tRNA molecule with a 2',3'-cyclic phosphate end + an intron with a 2',3'-cyclic phosphate and a 5'-hydroxyl terminus
- TadA, tRNA(Arg) A34 adenosine deaminase TadA (COG0590; EC 3.5.4.33): MU558_RS04805 (WP_265781569.1, 154 aa)
  adenosine(34) in tRNA + H2O + H(+) = inosine(34) in tRNA + NH4(+)
- Tgt, Queuine/archaeosine tRNA-ribosyltransferase (COG0343; EC 2.4.2.29): MU558_RS09915 (WP_246966049.1, 492 aa)
  7-aminomethyl-7-carbaguanine + guanosine(34) in tRNA = 7-aminomethyl-7-carbaguanosine(34) in tRNA + guanine
- TiaS, tRNA(Ile2) C34 agmatinyltransferase TiaS (COG1571; EC 6.3.4.22): MU558_RS01545 (WP_246971365.1, 444 aa)
  cytidine(34) in tRNA(Ile2) + agmatine + ATP + H2O = 2-agmatinylcytidine(34) in tRNA(Ile2) + AMP + 2 phosphate + 2 H(+)
- TilS, tRNA(Ile)-lysidine synthase TilS/MesJ or tRNA-C32 2-thiocytidine synthase TtcA (COG0037; EC 6.3.4.19;EC 2.8.1.-): MU558_RS02450 (WP_246971669.1, 322 aa)
  cytidine(34) in tRNA(Ile2) + L-lysine + ATP = lysidine(34) in tRNA(Ile2) + AMP + diphosphate + H(+)
- TmcA, tRNA(Met) C34 N-acetyltransferase TmcA (COG1444; EC 2.3.1.193): MU558_RS14535 (WP_246967558.1, 744 aa)
  cytidine(34) in elongator tRNA(Met) + acetyl-CoA + ATP + H2O = N(4)-acetylcytidine(34) in elongator tRNA(Met) + ADP + phosphate + CoA + H(+)
- Trm4, tRNA-C34 or C48 C5-methylase Trm4/Trm9 (COG0144; EC:2.1.1.229;EC 2.1.1.-): MU558_RS14150 (WP_246967307.1, 302 aa)
  5-(carboxymethyl)uridine(34) in tRNA + S-adenosyl-L-methionine = 5-(2-methoxy-2-oxoethyl)uridine(34) in tRNA + S-adenosyl-L-homocysteine
- Trm5, tRNA-G37 N-methylase Trm5 (COG2520; EC 2.1.1.228): MU558_RS01955 (WP_246971497.1, 326 aa), MU558_RS07500 (WP_246973624.1, 373 aa)
  guanosine(37) in tRNA + S-adenosyl-L-methionine = N(1)-methylguanosine(37) in tRNA + S-adenosyl-L-homocysteine + H(+)
- Trm7, tRNA-C32/G34 (ribose-2'-O)-methylase Trm7 (COG0293; EC 2.1.1.205): MU558_RS08600 (WP_246974314.1, 259 aa)
  cytidine(32)/guanosine(34) in tRNA + 2 S-adenosyl-L-methionine = 2'-O-methylcytidine(32)/2'-O-methylguanosine(34) in tRNA + 2 S-adenosyl-L-homocysteine + 2 H(+)
- TrmJ, tRNA-C32,U32 (ribose-2'-O)-methylase TrmJ or a related methyltransferase (COG0565; EC 2.1.1.200): MU558_RS14845 (WP_246967825.1, 255 aa)
  (1) cytidine(32) in tRNA + S-adenosyl-L-methionine = 2'-O-methylcytidine(32) in tRNA + S-adenosyl-L-homocysteine + H(+). (2) uridine(32) in tRNA + S-adenosyl-L-methionine = 2'-O-methyluridine(32) in tRNA + S-adenosyl-L-homocysteine + H(+)
- CmoM, tRNA-U34 5-carboxymethoxyuridine methylase CmoM (COG2227; EC:2.1.1.-): MU558_RS01875 (WP_246971470.1, 366 aa)
- TrmO, tRNA (Thr-GGU) A37 N6-methylase (COG1720; EC 2.1.1.-): MU558_RS05865 (WP_246972824.1, 168 aa), MU558_RS14805 (WP_246967800.1, 141 aa), MU558_RS21355 (WP_246975364.1, 143 aa)
- TrmR, tRNA 5-hydroxyU34 O-methylase TrmR/YrrM (COG4122; EC 2.1.1.-): MU558_RS18395 (WP_246970564.1, 235 aa)
- TrmY, tRNA pseudouridine-54 N-methylase (COG1901; EC 2.1.1.257): MU558_RS09845 (WP_246966027.1, 200 aa)
  pseudouridine(54) in tRNA + S-adenosyl-L-methionine = N(1)-methylpseudouridine(54) in tRNA + S-adenosyl-L-homocysteine + H(+)
- Trm1, tRNA-G26 N,N-dimethylase Trm1 (COG1867; EC 2.1.1.216): MU558_RS05670 (WP_246972735.1, 371 aa)
  guanosine(26) in tRNA + 2 S-adenosyl-L-methionine = N(2)-dimethylguanosine(26) in tRNA + 2 S-adenosyl-L-homocysteine + 2 H(+)
- TruA, tRNA-U38,U39,U40 pseudouridine synthase TruA (COG0101; EC 5.4.99.12): MU558_RS09695 (WP_246965970.1, 278 aa)
  uridine(38/39/40) in tRNA = pseudouridine(38/39/40) in tRNA
- TruB, tRNA-U55 pseudouridine synthase TruB (COG0130; EC 5.4.99.25): MU558_RS17225 (WP_246969795.1, 301 aa)
  uridine(55) in tRNA = pseudouridine(55) in tRNA
- TruD, tRNA(Glu) U13 pseudouridine synthase TruD (COG0585; EC 5.4.99.27): MU558_RS12150 (WP_246966537.1, 453 aa)
  uridine(13) in tRNA = pseudouridine(13) in tRNA
- Tyw1, Wyosine [tRNA(Phe)-imidazoG37] synthetase (COG0731; EC 4.1.3.44): MU558_RS02180 (WP_246971583.1, 332 aa)
  N(1)-methylguanosine(37) in tRNA(Phe) + pyruvate + S-adenosyl-L-methionine = 4-demethylwyosine(37) in tRNA(Phe) + 5'-deoxyadenosine + L-methionine + CO2 + H2O
- , Predicted subunit of tRNA(5-methylaminomethyl-2-thiouridylate) methyltransferase (COG2117): MU558_RS09660 (WP_246965959.1, 196 aa)
Not found in this genome: MiaA (COG0324), MiaE (COG4445), TsaB (COG1214), TsaE (COG0802), TcdA (COG1179), TrmB (COG0220), TrmD (COG0336), MnmA (COG0482), MnmC (COG4121), MnmG (COG0445), PcnB (COG0617), QueA (COG0809), QueFC (COG0780), QueG (COG1600), SelU (COG2603), SpoU (COG0566), Tan1 (COG1818), RluF (COG1187), Thg1 (COG4021), TmcAL (COG1323), Trl1 (COG5324), TrmA (COG2265), TrmFO (COG1206), Dcm (COG0270), CmoB (COG0500), TapT (COG1187), TrmK (COG2384), TrmL (COG0219), TrmN6 (COG4123), Trm10 (COG2419), Trm14 (COG0116), Tyw3 (COG1590)
